Polypeptide chain elongation in [Eubacterium] siraeum DSM 15702

Class: Protein biosynthesis. Proteins placed by automatic annotation (unreviewed entries).

Other members. Genes: efp (EUBSIR_00134, B0MJZ7)
